Organism: Ureibacillus acetophenoni. Proteins placed by automatic annotation (unreviewed entries).

Sub-pathway: FAD from FMN
Step 1 of 1: FAD synthase (EC 2.7.7.2). Genes: SAMN05877842_103363 (A0A285U828), SAMN05877842_1215 (A0A285URG6)
  FMN + ATP + H(+) = FAD + diphosphate [RHEA:17237]
Step 1 of 1: FAD synthase (EC 2.7.7.2); riboflavin kinase (EC 2.7.1.26). Genes: SAMN05877842_101520 (A0A285U1K8)
  FMN + ATP + H(+) = FAD + diphosphate [RHEA:17237]
  riboflavin + ATP = FMN + ADP + H(+) [RHEA:14357]

Pathway: FAD biosynthesis (cofactor biosynthesis) in Ureibacillus acetophenoni.
